Organism: Nocardiopsis sinuspersici. Proteins placed by automatic annotation (unreviewed entries).

Sub-pathway: sulfite from sulfate
Step 2 of 3: adenylyl-sulfate kinase (EC 2.7.1.25). Genes: cysC (NOSIN_25850, A0A1V3C814)
  adenosine 5'-phosphosulfate + ATP = 3'-phosphoadenylyl sulfate + ADP + H(+) [RHEA:24152]

Pathway: hydrogen sulfide biosynthesis (sulfur metabolism) in Nocardiopsis sinuspersici.
